Corynebacterium propinquum CP3
==============================

Carbohydrate-active enzymes of this genome, by CAZy family (locus or protein name [GenBank protein]).
Taxonomy ID: 43769
Lineage: cellular organisms; Bacteria; Bacillati; Actinomycetota; Actinomycetes; Mycobacteriales; Corynebacteriaceae; Corynebacterium
Glycoside Hydrolases (GH) in 8 proteins; GlycosylTransferases (GT) in 21 proteins; Carbohydrate Esterases (CE) in 7 proteins

GH13
  NLL36_02990 (TreS) [WKS45515.1]
GH32
  NLL36_10035 [WKS44790.1]
GH76
  NLL36_03670 [WKS45635.1]
GH183
  NLL36_04240 (fragment) [WKS46022.1]
GHnc
  NLL36_10355 [WKS44845.1]
  NLL36_09205 [WKS44637.1]
  NLL36_08935 [WKS44588.1]
  NLL36_08845 [WKS44572.1]
GT1
  NLL36_10775 (fragment) [WKS44914.1]
GT2
  NLL36_00205 [WKS45030.1]
  NLL36_05250 [WKS45907.1]
  NLL36_06065 [WKS44085.1]
  NLL36_09775 [WKS44740.1]
  NLL36_06075 [WKS44087.1]
GT4
  NLL36_05545 [WKS45960.1]
  NLL36_00905 [WKS45149.1]
  NLL36_08610 [WKS46074.1]
  NLL36_08800 (MshA) [WKS44564.1]
  NLL36_10740 [WKS44908.1]
GT20
  NLL36_04045 [WKS45703.1]
GT28
  NLL36_02070 [WKS45353.1]
GT39
  NLL36_09175 [WKS44633.1]
GT51
  NLL36_09635 [WKS44715.1]
  NLL36_10895 [WKS44938.1]
GT53
  NLL36_06095 [WKS44091.1]
GT81
  NLL36_10050 (fragment) [WKS44793.1]
GT85
  NLL36_06100 [WKS44092.1]
GT119
  NLL36_05635 [WKS45978.1]
  NLL36_02075 [WKS45354.1]
CE1
  NLL36_09760 [WKS44737.1]
  NLL36_09755 [WKS44736.1]
CE4
  NLL36_09330 [WKS44661.1]
  NLL36_08485 [WKS44513.1]
CE9
  NLL36_01840 [WKS45311.1]
CE14
  NLL36_10095 [WKS44798.1]
  NLL36_10305 (McA) [WKS44836.1]